Hydrogen sulfide biosynthesis in Mycobacterium haemophilum

Class: Sulfur metabolism. Proteins placed by automatic annotation (unreviewed entries).

Sub-pathway: sulfite from sulfate
Step 1 of 3: sulfate adenylyltransferase (EC 2.7.7.4). Genes: cysD (ABH38_06850, A0A0I9U6P0)
  sulfate + ATP + H(+) = adenosine 5'-phosphosulfate + diphosphate [RHEA:18133]
Step 1 of 3: sulfate adenylyltransferase (EC 2.7.7.4); adenylyl-sulfate kinase (EC 2.7.1.25). Genes: cysC (ABH38_06845, A0A0I9U8Z8)
  sulfate + ATP + H(+) = adenosine 5'-phosphosulfate + diphosphate [RHEA:18133]
  adenosine 5'-phosphosulfate + ATP = 3'-phosphoadenylyl sulfate + ADP + H(+) [RHEA:24152]
